Pyruvate metabolism in Leucobacter komagatae VKM ST2845
Subsystem of EMBL GEMs Leucobacter komagatae VKM ST2845, a genome-scale metabolic model of Leucobacter komagatae VKM ST2845. It holds 9 reactions and 12 genes.
The model file names no subsystems; reactions are grouped by the subsystem or pathway that their identifiers have in BiGG, VMH, KEGG or MetaCyc, so a group may be only a fragment of its pathway.

- Acetate + ATP <-> Acetyl phosphate + ADP in the cytosol. Acetate kinase (EC 2.7.2.15), encoded by WP_042544910.1.
- Acetyl-CoA + Phosphate <-> Acetyl phosphate + CoA in the cytosol. Phosphotransacetylase (EC 2.3.1.8), encoded by WP_042544932.1.
- Acetate + ATP + CoA -> Acetyl-CoA + AMP + Diphosphate in the cytosol. Acetyl-CoA synthetase (EC 6.2.1.1), encoded by WP_042543239.1 or WP_042543814.1.
- FAD + L-Malate -> FADH2 + Oxaloacetate in the cytosol. (S)-Malate:(acceptor) oxidoreductase (EC 1.1.5.4), encoded by WP_042543743.1.
- H+ + Oxaloacetate -> CO2 + Pyruvate in the cytosol. Oxaloacetate decarboxylase (EC 4.1.1.3), encoded by WP_084767115.1.
- H+ + Pyruvate -> Acetaldehyde + CO2 in the cytosol. Pyruvate decarboxylase (EC 4.1.1.1), encoded by WP_042543269.1.
- Acetaldehyde + H+ + NADH -> Ethanol + NAD+ in the cytosol. Alcohol dehydrogenase  reverse rxn  acetaldehyde   ethanol (EC 1.1.1.71), encoded by WP_042544120.1 or WP_042544943.1 or WP_042545161.1.
- Ethanol + NAD+ <-> Acetaldehyde + H+ + NADH in the cytosol. Alcohol dehydrogenase (ethanol) (EC 1.1.1.71), encoded by WP_042543271.1 or WP_042544120.1 or WP_042544943.1 or WP_042545112.1 or WP_042545161.1.
- Reduced glutathione + D-Lactaldehyde + NAD+ <-> H+ + (R)-S-Lactoylglutathione + NADH in the cytosol. D-Lactaldehyde NAD+ oxidoreductase (glutathione-formylating), encoded by WP_042543269.1 or WP_042543271.1.